# Amino acid metabolism > degradation > aromatic amino acid > tyrosine > tyrosine aminotransferase (TAT)

Organism: Musa acuminata
Source: MapMan bin assignment (PLAZA 5.0)

Genes assigned to this bin (3):
- Ma03_g03050
- Ma03_g25050
- Ma09_g29570

Identifier: 4.2.8.4.1
Parent bin: Amino acid metabolism > degradation > aromatic amino acid > tyrosine
